Betaine biosynthesis via choline pathway in Falsiruegeria mediterranea M17

Class: Amine and polyamine biosynthesis. Proteins placed by automatic annotation (unreviewed entries).

Sub-pathway: betaine aldehyde from choline (cytochrome c reductase route)
Step 1 of 1: choline dehydrogenase (EC 1.1.99.1). Genes: betA_1 (TRM7615_02109, A0A2R8C836)
  choline + A = betaine aldehyde + AH2 [RHEA:17433]

Not placed at a step:
Other members. Genes: betI_1 (TRM7615_02107, A0A2R8C850)
